Novobiocin biosynthesis - Mesorhizobium sp. WSM1497
KEGG pathway mesw00401
Organism: Mesorhizobium sp. WSM1497 (Prokaryotes > Bacteria > Alphaproteobacteria > Mesorhizobium)
The steps and any description are KEGG's general ones. This genome's genes are matched to them by orthology.
Class: Metabolism > Biosynthesis of other secondary metabolites

Reactions:
L-Tyrosine <=> 3-(4-Hydroxyphenyl)pyruvate. L-Tyrosine + 2-Oxoglutarate <=> 3-(4-Hydroxyphenyl)pyruvate + L-Glutamate (R00734, EC 2.6.1.1, 2.6.1.9). Catalysed by aspartate aminotransferase: A9K65_011800, A9K65_014140; aspartate aminotransferase: A9K65_019960; histidinol-phosphate aminotransferase: A9K65_007860, A9K65_014260, A9K65_014580, A9K65_026590.
Prephenate => 3-(4-Hydroxyphenyl)pyruvate. Prephenate + NAD+ <=> 3-(4-Hydroxyphenyl)pyruvate + CO2 + NADH + H+ (R01728, EC 1.3.1.12). Catalysed by cyclohexadieny/prephenate dehydrogenase: A9K65_007865.
